A KEGG organism pathway
Organism: Pleuronectes platessa (European plaice) (Eukaryotes > Animals > Fishes > other Teleostei)
Genes are placed on KEGG's reference pathway by orthology. The organism may not use every step.

Interactions and regulation (reference wiring, genes placed by orthology)
  Key: -> activation, -| inhibition, => induced expression, =| repressed expression, --- binding, -+- dissociation, ..> indirect effect, -/- lost interaction, ... state change.
  ptch1 -| smo
  smurf1/128436534 [SMURF] -> ptch1
  stk36 -| sufu
  grk5 group (grk5, grk4, grk5l, grk6) -> smo (phosphorylation)
  prkacab group (prkacab, prkacba, prkacbb, prkacaa) -> smo (phosphorylation)
  csnk1a1 group (csnk1a1, csnk1g1, csnk1g2b, csnk1e, 128454040 [CSNK1G], 128458739 [CSNK1E]) -> smo (phosphorylation)

Genes
  gsk3ba (128456445): glycogen synthase kinase-3 beta isoform X1 [K03083; EC 2.7.11.26]
  skp1 (128457665): S-phase kinase-associated protein 1 [K03094]
  128425903: cullin 1 [K03347]
  fbxw11a (128446055): F-box and WD-40 domain protein 1/11 [K03362]
  rbx1 (128458775): E3 ubiquitin-protein ligase RBX1 [K03868; EC 2.3.2.32]
  cul3b (128439622): cullin-3b isoform X1 [K03869]
  prkacab (128431044): cAMP-dependent protein kinase catalytic subunit alpha [K04345; EC 2.7.11.11]
  prkacba (128448244): protein kinase, cAMP-dependent, catalytic, beta a isoform X1 [K04345; EC 2.7.11.11]
  prkacbb (128454642): protein kinase, cAMP-dependent, catalytic, beta b [K04345; EC 2.7.11.11]
  prkacaa (128458145): protein kinase, cAMP-dependent, catalytic, alpha, genome duplicate a isoform X1 [K04345; EC 2.7.11.11]
  bmp4 (128451535): bone morphogenetic protein 4 [K04662]
  128436534: E3 ubiquitin-protein ligase SMURF2 isoform X1 [K04678; EC 2.3.2.26]
  smurf1 (128458181): E3 ubiquitin-protein ligase SMURF1 isoform X1 [K04678; EC 2.3.2.26]
  ptch1 (128438904): patched 1 [K06225]
  smo (128429015): smoothened [K06226]
  stk36 (128457608): serine/threonine-protein kinase 36 [K06228; EC 2.7.11.1]
  sufu (128453392): suppressor of fused [K06229]
  grk5 (128424905): G protein-coupled receptor kinase 5 isoform X1 [K08291; EC 2.7.11.16]
  grk4 (128434206): G protein-coupled receptor kinase 4 isoform X1 [K08291; EC 2.7.11.16]
  grk5l (128438276): G protein-coupled receptor kinase 5 [K08291; EC 2.7.11.16]
  grk6 (128456814): G protein-coupled receptor kinase 6 [K08291; EC 2.7.11.16]
  csnk1a1 (128446453): casein kinase I isoform X1 [K08957; EC 2.7.11.1]
  csnk1g1 (128437042): casein kinase I isoform X1 [K08958; EC 2.7.11.1]
  csnk1g2b (128448020): casein kinase I isoform X1 [K08958; EC 2.7.11.1]
  128454040: casein kinase I isoform X1 [K08958; EC 2.7.11.1]
  csnk1e (128426757): casein kinase I [K08960; EC 2.7.11.1]
  128458739: casein kinase I [K08960; EC 2.7.11.1]
  128426389: speckle-type POZ protein [K10523]
  spopla (128455923): speckle-type POZ protein [K10523]
  spop (128458962): speckle-type POZ protein [K10523]
  hhat (128453914): protein-cysteine N-palmitoyltransferase HHAT [K24678; EC 2.3.1.-]
  disp1 (128460478): protein dispatched 1 [K24680]

This pathway is Hedgehog signaling pathway - fly - Pleuronectes platessa (European plaice).
KEGG pathway pplt04341
Class: Environmental Information Processing > Signal transduction
